AGORA2 Proteus vulgaris NCTC10376: Thiamine metabolism
Organism: Proteus vulgaris NCTC10376
8 reactions and 8 genes.
Reactions are grouped by the subsystem they have in other AGORA2 strains.

- 5-amino-1-(5-phospho-D-ribosyl)imidazole + H2O → 4-Amino-5-hydroxymethyl-2-methylpyrimidine + glycolaldehyde + 0.5 O2 + phosphate in the cytoplasm. 4-amino-5-hydroxymethyl-2-methylpyrimidine synthetase, encoded by Proteus_vulgaris_NCTC10376__.RAST.CDS.2485.
- 4-Amino-5-hydroxymethyl-2-methylpyrimidine + ATP → 4-Amino-2-methyl-5-phosphomethylpyrimidine + ADP + H+ in the cytoplasm. hydroxymethylpyrimidine kinase (ATP) (EC 2.7.1.49), encoded by Proteus_vulgaris_NCTC10376__.RAST.CDS.3684.
- 4-Amino-2-methyl-5-phosphomethylpyrimidine + ATP → 2-Methyl-4-amino-5-hydroxymethylpyrimidine diphosphate + ADP in the cytoplasm. phosphomethylpyrimidine kinase (EC 2.7.4.7), encoded by Proteus_vulgaris_NCTC10376__.RAST.CDS.3684.
- 2-Methyl-4-amino-5-hydroxymethylpyrimidine diphosphate + 4-Methyl-5-(2-phosphoethyl)-thiazole + H+ → Diphosphate + Thiamin monophosphate in the cytoplasm. thiamine-phosphate diphosphorylase (EC 2.5.1.3), encoded by Proteus_vulgaris_NCTC10376__.RAST.CDS.2484.
- ATP + Thiamin monophosphate → ADP + Thiamine diphosphate in the cytoplasm. thiamine-phosphate kinase (EC 2.7.4.16), encoded by Proteus_vulgaris_NCTC10376__.RAST.CDS.1433.
- 5-amino-1-(5-phospho-D-ribosyl)imidazole + H2O + NAD+ → 4-Amino-2-methyl-5-phosphomethylpyrimidine + 2 Formate + 3 H+ + NADH in the cytoplasm. 4-amino-2-methyl-5-phosphomethylpyrimidine synthetase, no gene assigned.
- ATP + L-cysteine + 1-deoxy-D-xylulose 5-phosphate + L-tyrosine → 4-Hydroxy-benzyl alcohol + 4-Methyl-5-(2-phosphoethyl)-thiazole + L-alanine + AMP + CO2 + H2O + H+ + Diphosphate in the cytoplasm. thiazole phosphate synthesis, encoded by unknown genes and Proteus_vulgaris_NCTC10376__.RAST.CDS.2482 and Proteus_vulgaris_NCTC10376__.RAST.CDS.2481 and unknown gene and Proteus_vulgaris_NCTC10376__.RAST.CDS.2483.
- ATP + Thiamin → ADP + H+ + Thiamin monophosphate in the cytoplasm. thiamine kinase (EC 2.7.1.89), encoded by Proteus_vulgaris_NCTC10376__.RAST.CDS.733.

Genes: Proteus_vulgaris_NCTC10376__.RAST.CDS.2485, Proteus_vulgaris_NCTC10376__.RAST.CDS.3684, Proteus_vulgaris_NCTC10376__.RAST.CDS.2482, Proteus_vulgaris_NCTC10376__.RAST.CDS.2481, Proteus_vulgaris_NCTC10376__.RAST.CDS.2483, Proteus_vulgaris_NCTC10376__.RAST.CDS.733, Proteus_vulgaris_NCTC10376__.RAST.CDS.1433, Proteus_vulgaris_NCTC10376__.RAST.CDS.2484